Lipoate biosynthesis in Candidatus Formimonas warabiya DCMF

Genome GCF_002777255.1 (Clostridia); 3 of 3 orthologous groups present.

- LipA, Lipoate synthase (COG0320; EC 2.8.1.8): DCMF_RS21750 (WP_148136371.1, 313 aa)
  [[Fe-S] cluster scaffold protein carrying a second [4Fe-4S](2+) cluster] + N(6)-octanoyl-L-lysyl-[protein] + 2 oxidized [2Fe-2S]-[ferredoxin] + 2 S-adenosyl-L-methionine + 4 H(+) = [[Fe-S] cluster scaffold protein] + N(6)-[(R)-dihydrolipoyl]-L-lysyl-[protein] + 4 Fe(3+) + 2 hydrogen sulfide + 2 5'-deoxyadenosine + 2 L-methionine + 2 reduced [2Fe-2S]-[ferredoxin]
- LipB, Lipoate-protein ligase B (COG0321; EC 2.3.1.181): DCMF_RS21385 (WP_148136305.1, 220 aa), DCMF_RS21745 (WP_236860088.1, 228 aa)
  octanoyl-[ACP] + L-lysyl-[protein] = N(6)-octanoyl-L-lysyl-[protein] + holo-[ACP] + H(+)
- LplA, Lipoate-protein ligase A (COG0095; EC 6.3.1.20): DCMF_RS01295 (WP_148132755.1, 333 aa), DCMF_RS14655 (WP_148135101.1, 528 aa)
  L-lysyl-[lipoyl-carrier protein] + (R)-lipoate + ATP = N(6)-[(R)-lipoyl]-L-lysyl-[lipoyl-carrier protein] + AMP + diphosphate + H(+)
